Type IV secretion system in Azotobacter vinelandii DJ ATCC BAA-1303

Genome GCF_000021045.1 (Gammaproteobacteria); 10 of 18 orthologous groups present.

- VirB2, Type IV secretion/DNA transfer system pilin VirB2/TrbC (COG3838): AVIN_RS16245 (WP_041807327.1, 127 aa)
- VirB4, Type IV secretion system ATPase VirB4 (COG3451): AVIN_RS16235 (WP_012702095.1, 816 aa), AVIN_RS16525 (WP_012702152.1, 973 aa)
- VirB9, Type IV secretion/DNA transfer system protein VirB9/TraO/TrbG/CagX (COG3504): AVIN_RS16210 (WP_175556047.1, 333 aa)
- VirD2, Type IV secretion/DNA transfer system DNA endonuclease (relaxase) VirD2 (COG3843): AVIN_RS16350 (WP_012702119.1, 661 aa)
- VirD4, Type IV secretion/DNA transfer system ATPase VirD4/TraG/TraD (COG3505): AVIN_RS16260 (WP_012702100.1, 666 aa)
- VirJ, Type IV secretion/DNA transfer system protein VirJ (COG3946): AVIN_RS08620 (WP_012700505.1, 429 aa)
- TraF, Type IV secretion/DNA transfer system protease TraF (COG4959): AVIN_RS16355 (WP_041807329.1, 199 aa)
- TrbD, Type IV secretion/DNA transfer system protein TrbD, VirB3/TrbD family (COG5268): AVIN_RS16240 (WP_012702096.1, 94 aa)
- TrbF, Type IV secretion/DNA transfer system protein TrbF, VirB8/TrbF family (COG3701): AVIN_RS16215 (WP_012702091.1, 234 aa)
- TrbL, Type IV secretion/DNA transfer system protein TrbL, VirB6//TrbL family (COG3846): AVIN_RS16220 (WP_012702092.1, 457 aa)
Not found in this genome: VirB1 (COG6031), VirB3 (COG3702), VirB5 (COG6032), VirB6 (COG3704), VirB7 (COG6033), VirB8 (COG3736), VirB10 (COG2948), VirB11 (COG0630)
